Integrated stress response (ISR) signaling pathway - Otolemur garnettii (small-eared galago)
KEGG pathway oga04156
Organism: Otolemur garnettii (small-eared galago) (Eukaryotes > Animals > Mammals > Primates)
Genes are placed on KEGG's reference pathway by orthology. The organism may not use every step.
Class: Cellular Processes > Cell growth and death

[Genes]
* EIF2S1 (100966174): eukaryotic translation initiation factor 2 subunit 1 [K03237]
* 100951097: eukaryotic translation initiation factor 2 subunit 2 [K03238]
* EIF2S2 (100957731): eukaryotic translation initiation factor 2 subunit 2 [K03238]
* EIF2B1 (100942413): translation initiation factor eIF-2B subunit alpha [K03239]
* EIF2B5 (100951114): translation initiation factor eIF-2B subunit epsilon [K03240]
* EIF2B3 (100940782): translation initiation factor eIF-2B subunit gamma [K03241]
* EIF2S3 (100961227): translation initiation factor 2 subunit 3 [K03242]
* EIF2B4 (100955533): translation initiation factor eIF-2B subunit delta [K03680]
* EIF2B2 (100951653): translation initiation factor eIF-2B subunit beta [K03754]
* HSPA9 (100963144): stress-70 protein, mitochondrial [K04043]
* HSPD1 (100942415): 60 kDa heat shock protein, mitochondrial [K04077; EC 5.6.1.7]
* 100947968: LOW QUALITY PROTEIN: 60 kDa heat shock protein, mitochondrial-like [K04077; EC 5.6.1.7]
* 100954869: LOW QUALITY PROTEIN: heat shock protein HSP 90-alpha-like [K04079]
* HSP90AB1 (100959852): heat shock protein HSP 90-beta [K04079]
* ATF4 (100940993): cyclic AMP-dependent transcription factor ATF-4 [K04374]
* DDIT3 (100956595): DNA damage-inducible transcript 3 protein [K04452]
* 100960488: tumor necrosis factor receptor superfamily member 10A [K04722]
* PPP1CA (100941909): serine/threonine-protein phosphatase PP1-alpha catalytic subunit [K06269; EC 3.1.3.16]
* 100945379: serine\/threonine-protein phosphatase PP1-gamma catalytic subunit-like [K06269; EC 3.1.3.16]
* PPP1CB (100960152): serine/threonine-protein phosphatase PP1-beta catalytic subunit [K06269; EC 3.1.3.16]
* MTOR (100957753): serine/threonine-protein kinase mTOR [K07203; EC 2.7.11.1]
* RPTOR (100955618): regulatory-associated protein of mTOR isoform X1 [K07204]
* CHAC2 (100955536): glutathione-specific gamma-glutamylcyclotransferase 2 [K07232; EC 4.3.2.7]
* CHAC1 (100958911): glutathione-specific gamma-glutamylcyclotransferase 1 isoform X1 [K07232; EC 4.3.2.7]
* MLST8 (100958815): target of rapamycin complex subunit LST8 isoform X1 [K08266]
* DDIT4 (100952470): DNA damage-inducible transcript 4 protein [K08270]
* GABARAP (100949246): gamma-aminobutyric acid receptor-associated protein [K08341]
* GABARAPL1 (100962143): gamma-aminobutyric acid receptor-associated protein-like 1 [K08341]
* GABARAPL2 (100965304): gamma-aminobutyric acid receptor-associated protein-like 2 [K08341]
* LONP1 (100946855): lon protease homolog, mitochondrial isoform X2 [K08675; EC 3.4.21.53]
* EIF2AK3 (100945512): eukaryotic translation initiation factor 2-alpha kinase 3 isoform X1 [K08860; EC 2.7.11.1]
* ATF5 (100943618): activating transcription factor 5 [K09044]
* HSPA5 (100946481): 78 kDa glucose-regulated protein [K09490; EC 5.6.1.10]
* PMAIP1 (100957322): phorbol-12-myristate-13-acetate-induced protein 1 [K10131]
* BBC3 (100945413): bcl-2-binding component 3 isoform X1 [K10132]
* TELO2 (100950104): telomere length regulation protein TEL2 homolog isoform X2 [K11137]
* PPP1R15A (100947110): protein phosphatase 1 regulatory subunit 15A [K14019]
* AKT1S1 (100944265): proline-rich AKT1 substrate 1 [K16184]
* EIF2AK1 (100945720): eukaryotic translation initiation factor 2-alpha kinase 1 isoform X1 [K16194; EC 2.7.11.1]
* EIF2AK2 (100959776): interferon-induced, double-stranded RNA-activated protein kinase isoform X1 [K16195; EC 2.7.11.1]
* EIF2AK4 (100959757): eIF-2-alpha kinase GCN2 isoform X1 [K16196; EC 2.7.11.1]
* PPP1R15B (100951460): protein phosphatase 1 regulatory subunit 15B isoform X1 [K17558]
* TRIB3 (100956452): tribbles homolog 3 [K19518]
* GRB10 (100943908): growth factor receptor-bound protein 10 isoform X2 [K20064]
* DEPTOR (100940344): DEP domain-containing mTOR-interacting protein [K20402]
* TTI1 (100944076): TELO2-interacting protein 1 homolog [K20403]
* FGF21 (100947735): fibroblast growth factor 21 [K22429]
* CHCHD2 (100947359): coiled-coil-helix-coiled-coil-helix domain-containing protein 2 [K22758]
* CHCHD10 (100953229): coiled-coil-helix-coiled-coil-helix domain-containing protein 10 [K22759]
* OMA1 (100964161): metalloendopeptidase OMA1, mitochondrial [K23010; EC 3.4.24.-]
